Organism: Rattus norvegicus (translated from human by orthology)
Evidence: text mining, prediction, high-throughput screens or automatic expansion of pathway diagrams; not curated as such by hand

Text-mined or predicted regulation:
1. Fos (Protein c-Fos) regulates transcription of [this gene product] [ENCODE-proximal, PAZAR, DoRothEA confidence D; PMID 20139302]
2. Transcription factors without a cited paper, each regulates transcription of [this gene product]: A0A8I5ZMQ8, E2f4, Egr1, Esr1 [PAZAR, DoRothEA confidence D]; Cebpz [ReMap, DoRothEA confidence D]; Irf3 [ARACNe-GTEx, ReMap, DoRothEA confidence C]; Nfya, Nfyb, Sp1, Sp2 [ENCODE-proximal]

Target: A6IYB1
Identifier: A6IYB1